UDP-L-arabinose biosynthesis and transport

Organism: Panicum hallii ("FIL2")
Source: Plant Reactome R-PHA-1119574; GO: UDP-L-arabinose biosynthetic process (GO:0033358)

Inferred computationally, by protein orthology, from the curated rice pathway; names of forms and residue numbers follow that pathway's proteins.

Parent pathway: Carbohydrate metabolism

Steps, following the curated links (steps without a link are placed after those that make their inputs):

1. UDP-glucose + 2 NAD+ + H2O -->UDP-glucuronate + 2 NADH + 2 H+
UDP-Glc + 2 NAD+ + H2O -> UDP-GlcA + 2 H+ + 2 NADH
Compartment: cytosol
Catalysed by: UGD, UDP-glucose 6-dehydrogenase activity (EC 1.1.1.22)
Where:
  UDP-Glc = UDP-alpha-D-glucose(2-)
  UDP-GlcA = UDP-alpha-D-glucuronate(3-)
  UGD = any of GQ55_9G567300, GQ55_9G164400, Homologues of UDP-glucose 6-dehydrogenase (LOC_OS12G25690.1)
  Homologues of UDP-glucose 6-dehydrogenase (LOC_OS12G25690.1) = any of GQ55_9G078700, GQ55_6G116300

2. Transport of UDP-glucuronate from cyt to golgi lumen
UDP-GlcA [cytosol] -> UDP-GlcA [Golgi lumen]
Catalysed by: GQ55_3G095000 [Golgi membrane], UDP-glucuronate transmembrane transporter activity

3. UDP-D-glucuronate + H+ -->UDP-D-xylose + CO2
H+ + UDP-GlcA -> UDP-Xyl + CO2
Compartment: Golgi lumen
Catalysed by: GQ55_5G004400, UDP-D-apiose synthase activity
Where:
  UDP-Xyl = UDP-alpha-D-xylose(2-)

4. L-arabinose-->beta-L-arabinose 1-phosphate
L-arabinose + ATP -> beta-L-arabinose 1-phosphate + ADP
Compartment: cytosol
Catalysed by: L-arabinokinase, L-arabinokinase activity (EC 2.7.1.46)
Where:
  L-arabinose = L-arabinopyranose
  L-arabinokinase = any of GQ55_1G032600, GQ55_4G024000
Next: step 5

5. beta-L-arabinose 1-phosphate+UTP->UDP-L-arabinose+diphosphate
UTP + beta-L-arabinose 1-phosphate + H+ -> PPi + UDP-beta-L-arabinopyranose
Compartment: cytosol
Catalysed by: Homologues of USP, L-arabinokinase activity (EC 2.7.1.46)
Where:
  Homologues of USP = any of GQ55_4G025400, GQ55_7G127700, GQ55_7G127600, GQ55_7G127400, GQ55_7G127500

6. UDP-arabinofuranose->UDP-L-arabinose
UDP-beta-L-arabinofuranose -> UDP-beta-L-arabinopyranose
Compartment: cytosol
Catalysed by: UAM [Golgi membrane], UDP-arabinopyranose mutase activity (EC 5.4.99.30)
Where:
  UAM = complex of GQ55_9G166300, GQ55_7G316900, GQ55_2G428200

7. UDP-L-arabinopyranose->UDP-Xyl
UDP-beta-L-arabinopyranose -> UDP-Xyl
Compartment: Golgi lumen
Catalysed by: UEL [Golgi membrane], UDP-arabinose 4-epimerase activity (EC 5.1.3.5)
Where:
  UEL = any of GQ55_2G022100, GQ55_7G284500, GQ55_9G506400

8. UDP-Xyl->UDP-L-arabinopyranose
UDP-Xyl -> UDP-beta-L-arabinopyranose
Compartment: Golgi lumen

9. UDP-L-arabinose--->UDP-arabinofuranose
UDP-beta-L-arabinopyranose -> UDP-beta-L-arabinofuranose
Compartment: cytosol

10. transport of UDP-AraF from cyt to Golgi
UDP-beta-L-arabinofuranose [cytosol] -> UDP-beta-L-arabinofuranose [Golgi lumen]
Catalysed by: UAfT [Golgi membrane], arabinose transmembrane transporter activity
Where:
  UAfT = any of GQ55_5G124000, GQ55_3G220300, Homologues of UAfT-3
  Homologues of UAfT-3 = any of GQ55_3G022100, GQ55_8G023700

Participating genes (23): GQ55_1G032600, GQ55_2G022100, GQ55_2G428200, GQ55_3G022100, GQ55_3G095000, GQ55_3G220300, GQ55_4G024000, GQ55_4G025400, GQ55_5G004400, GQ55_5G124000, GQ55_6G116300, GQ55_7G127400, GQ55_7G127500, GQ55_7G127600, GQ55_7G127700, GQ55_7G284500, GQ55_7G316900, GQ55_8G023700, GQ55_9G078700, GQ55_9G164400, GQ55_9G166300, GQ55_9G506400, GQ55_9G567300